Alternate Carbon Metabolism in Pontibacter indicus LP100
Subsystem of EMBL GEMs Pontibacter indicus LP100, a genome-scale metabolic model of Pontibacter indicus LP100. It holds 82 reactions and 58 genes.
The model file names no subsystems; reactions are grouped by the subsystem or pathway that their identifiers have in BiGG, VMH, KEGG or MetaCyc, so a group may be only a fragment of its pathway.

1. 5-dehydro-D-gluconate reductase, EC 1.1.1.69
   5-Dehydro-D-gluconate + H+ + Nicotinamide adenine dinucleotide phosphate - reduced ⇌ D-Gluconate + Nicotinamide adenine dinucleotide phosphate  (cytosol)
   Genes: WP_076672134.1

2. Arabinose-5-phosphate isomerase, EC 5.3.1.13
   D-Ribulose 5-phosphate ⇌ D-Arabinose 5-phosphate  (cytosol)
   Genes: WP_076669437.1

3. N-acetylmuramate 6-phosphate hydrolase, EC 4.2.1.126
   N-acetylmuramate 6-phosphate + H2O → N-Acetyl-D-glucosamine 6-phosphate + D-Lactate  (cytosol)
   Genes: WP_076671743.1

4. N-acetylglucosamine-6-phosphate deacetylase, EC 3.5.1.25
   N-Acetyl-D-glucosamine 6-phosphate + H2O → Acetate + D-Glucosamine 6-phosphate  (cytosol)
   Genes: WP_076666481.1

5. Glucosamine-6-phosphate deaminase, EC 3.5.99.6
   D-Glucosamine 6-phosphate + H2O → D-Fructose 6-phosphate + Ammonium  (cytosol)
   Genes: WP_083704292.1

6. Mannose-6-phosphate isomerase, EC 5.3.1.8
   D-Mannose 6-phosphate ⇌ D-Fructose 6-phosphate  (cytosol)
   Genes: WP_076667561.1

7. Aldehyde dehydrogenase (phenylacetaldehyde, NAD), EC 1.2.1.5
   H2O + Nicotinamide adenine dinucleotide + Phenylacetaldehyde ⇌ 2 H+ + Nicotinamide adenine dinucleotide - reduced + Phenylacetic acid  (cytosol)
   Genes: WP_076665696.1

8. Aldehyde dehydrogenase (propanal, NADP)
   H2O + Nicotinamide adenine dinucleotide phosphate + Propanal → 2 H+ + Nicotinamide adenine dinucleotide phosphate - reduced + Propionate (n-C3:0)  (cytosol)
   Genes: WP_083704121.1

9. Acetate-CoA ligase (ADP-forming), EC 6.2.1.13
   ATP + Coenzyme A + Propionate (n-C3:0) → ADP + Phosphate + Propanoyl-CoA  (cytosol)
   Genes: WP_076669613.1

10. 2-methylcitrate synthase, EC 2.3.3.5
   H2O + Oxaloacetate + Propanoyl-CoA → 2-Methylcitrate + Coenzyme A + H+  (cytosol)

11. Pyruvate synthase
   2-Oxobutanoate + Coenzyme A + Ferredoxin (oxidized form 4:2) ⇌ CO2 + H+ + Propanoyl-CoA + Ferredoxin (reduced form 4:2)  (cytosol)

12. 4-methyl-2-oxopentaoate dehydrogenase (ferredoxin)
   4-Methyl-2-oxopentanoate + Coenzyme A + Ferredoxin (oxidized form 4:2) ⇌ CO2 + H+ + Isovaleryl-CoA + Ferredoxin (reduced form 4:2)  (cytosol)

13. 3-methyl-2-oxopentanoate dehydrogenase (ferredoxin)
   (S)-3-Methyl-2-oxopentanoate + Coenzyme A + Ferredoxin (oxidized form 4:2) ⇌ CO2 + H+ + 2-Methylbutanoyl-CoA + Ferredoxin (reduced form 4:2)  (cytosol)

14. 3-oxoacid CoA-transferase (Succinyl-CoA: 3-methylbutanoate)
   Succinyl-CoA + 3-Methylbutanoic acid ⇌ Succinate + Isovaleryl-CoA  (cytosol)

15. Methylisocitrate lyase, EC 4.1.3.30
   Methylisocitrate ⇌ Pyruvate + Succinate  (cytosol)
   Genes: WP_076667973.1

16. Allantoate amidohydrolase, EC 3.5.3.9
   Allantoate + 2 H+ + 2 H2O → CO2 + 2 Ammonium + (-)-Ureidoglycolate  (cytosol)

17. Altronate hydrolase, EC 4.2.1.7
   D-Altronate → 2-Dehydro-3-deoxy-D-gluconate + H2O  (cytosol)
   Genes: WP_076671705.1

18. 2-dehydro-3-deoxygluconokinase, EC 2.7.1.45
   2-Dehydro-3-deoxy-D-gluconate + ATP → 2-Dehydro-3-deoxy-D-gluconate 6-phosphate + ADP + H+  (cytosol)
   Genes: WP_076671649.1

19. L-fucose isomerase, EC 5.3.1.3
   D Arabinose ⇌ D-Ribulose  (cytosol)
   Genes: WP_076669033.1

20. 6-phospho-beta-glucosidase
   H2O + 6pgg c → D-Glucose 6-phosphate + D-Glucose  (cytosol)
   Genes: WP_076671361.1

21. Phosphoglucomutase, EC 5.4.2.5
   D-Glucose 1-phosphate ⇌ D-Glucose 6-phosphate  (cytosol)
   Genes: WP_076668269.1

22. Alpha,alpha-trehalose-phosphate synthase (UDP-forming), EC 2.4.1.15
   D-Glucose 6-phosphate + UDPglucose → H+ + Alpha,alpha'-Trehalose 6-phosphate + UDP  (cytosol)
   Genes: WP_076667533.1

23. Trehalose-6-phosphate hydrolase, EC 3.2.1.93
   H2O + Alpha,alpha'-Trehalose 6-phosphate → D-Glucose 6-phosphate + D-Glucose  (cytosol)
   Genes: WP_076665896.1

24. Xylose isomerase, EC 5.3.1.5
   D-Glucose ⇌ D-Fructose  (cytosol)
   Genes: WP_076671639.1

25. Trehalose-phosphatase, EC 3.1.3.12
   H2O + Alpha,alpha'-Trehalose 6-phosphate → Phosphate + Trehalose  (cytosol)
   Genes: WP_076666350.1

26. Maltose trehalose isomerase, EC 5.4.99.16
   Trehalose ⇌ Maltose  (cytosol)
   Genes: WP_076665509.1 or WP_076665560.1

27. Amylomaltase (maltotriose), EC 2.4.1.25
   Maltose + Maltotriose → D-Glucose + Maltotetraose  (cytosol)
   Genes: WP_083704029.1

28. Amylomaltase (maltotetraose), EC 2.4.1.25
   Maltose + Maltotetraose → D-Glucose + Maltopentaose  (cytosol)
   Genes: WP_083704029.1

29. Amylomaltase (maltopentaose), EC 2.4.1.25
   Maltose + Maltopentaose → D-Glucose + Maltohexaose  (cytosol)
   Genes: WP_083704029.1

30. Amylomaltase (maltohexaose), EC 2.4.1.25
   Maltose + Maltohexaose → D-Glucose + Maltoheptaose  (cytosol)
   Genes: WP_083704029.1

31. Maltodextrin glucosidase (maltoheptaose), EC 3.2.1.20
   H2O + Maltoheptaose → D-Glucose + Maltohexaose  (cytosol)
   Genes: WP_076665896.1 or WP_076666556.1

32. Maltodextrin glucosidase (maltohexaose), EC 3.2.1.20
   H2O + Maltohexaose → D-Glucose + Maltopentaose  (cytosol)
   Genes: WP_076665896.1 or WP_076666556.1

33. Maltodextrin glucosidase (maltopentaose), EC 3.2.1.74
   H2O + Maltopentaose → D-Glucose + Maltotetraose  (cytosol)
   Genes: WP_076665896.1 or WP_076666556.1

34. Maltodextrin glucosidase (maltotetraose)
   H2O + Maltotetraose → D-Glucose + Maltotriose  (cytosol)
   Genes: WP_076665896.1 or WP_076666556.1

35. Maltodextrin glucosidase (maltotriose), EC 3.2.1.20
   H2O + Maltotriose → D-Glucose + Maltose  (cytosol)
   Genes: WP_076665896.1 or WP_076666556.1

36. Maltooligosyltrehalose synthase (maltotetraose)
   Maltotetraose → Maltosyltrehalose  (cytosol)
   Genes: WP_076665556.1

37. Maltooligosyltrehalose trehalohydrolase (maltosyltrehalose)
   H2O + Maltosyltrehalose → Maltose + Trehalose  (cytosol)
   Genes: WP_076665558.1

38. Alpha,alpha-trehalase, EC 3.2.1.28
   H2O + Trehalose → 2 D-Glucose  (cytosol)
   Genes: WP_076669554.1

39. Maltooligosyltrehalose synthase (maltopentaose)
   Maltopentaose → Maltotriosyltrehalose  (cytosol)
   Genes: WP_076665556.1

40. Maltooligosyltrehalose trehalohydrolase (maltotriosyltrehalose)
   H2O + Maltotriosyltrehalose → Maltotriose + Trehalose  (cytosol)
   Genes: WP_076665558.1

41. Maltooligosyltrehalose synthase (maltohexaose)
   Maltohexaose → Maltotetraosyltrehalose  (cytosol)
   Genes: WP_076665556.1

42. Maltooligosyltrehalose trehalohydrolase (maltotetraosyltrehalose)
   H2O + Maltotetraosyltrehalose → Maltotetraose + Trehalose  (cytosol)
   Genes: WP_076665558.1

43. Maltooligosyltrehalose synthase (maltoheptaose)
   Maltoheptaose → Maltopentaosyltrehalose  (cytosol)
   Genes: WP_076665556.1

44. Maltooligosyltrehalose trehalohydrolase (maltopentaosyltrehalose)
   H2O + Maltopentaosyltrehalose → Maltopentaose + Trehalose  (cytosol)
   Genes: WP_076665558.1

45. Formyl-CoA Transferase, EC 2.8.3.16
   Formyl-CoA + Oxalate ⇌ Formate + Oxalyl-CoA  (cytosol)
   Genes: WP_076667444.1

46. Glycerol-3-phosphate dehydrogenase (NADP), EC 1.1.1.94
   Glycerol 3-phosphate + Nicotinamide adenine dinucleotide phosphate ⇌ Dihydroxyacetone phosphate + H+ + Nicotinamide adenine dinucleotide phosphate - reduced  (cytosol)
   Genes: WP_076666232.1

47. Tagatose-bisphosphate aldolase, EC 4.1.2.40
   D-Tagatose 1,6-biphosphate ⇌ Dihydroxyacetone phosphate + Glyceraldehyde 3-phosphate  (cytosol)

48. Galactokinase, EC 2.7.1.6
   ATP + D-Galactose ⇌ ADP + Alpha-D-Galactose 1-phosphate + H+  (cytosol)

49. UDPglucose--hexose-1-phosphate uridylyltransferase, EC 2.7.7.12
   Alpha-D-Galactose 1-phosphate + UDPglucose ⇌ D-Glucose 1-phosphate + UDPgalactose  (cytosol)

50. UDPglucose 4-epimerase, EC 5.1.3.2
   UDPglucose ⇌ UDPgalactose  (cytosol)
   Genes: WP_076665746.1 or WP_076668691.1 or WP_076669183.1 or WP_076669519.1

51. Galactitol-1-phosphate dehydrogenase, EC 1.1.1.251, 1.1.1.
   Galactitol 1-phosphate + Nicotinamide adenine dinucleotide ⇌ H+ + Nicotinamide adenine dinucleotide - reduced + D-Tagatose 6-phosphate  (cytosol)

52. Phosphofructokinase, EC 2.7.1.56
   ATP + D-Tagatose 6-phosphate → ADP + H+ + D-Tagatose 1,6-biphosphate  (cytosol)
   Genes: WP_076666348.1 or WP_076670486.1

53. Glycine transaminase, EC 2.6.1.44
   L-Glutamate + Glyoxylate → 2-Oxoglutarate + Glycine  (cytosol)
   Genes: WP_076669881.1

54. Glucuronate isomerase (D-glucuronate), EC 5.3.1.12
   D-Glucuronate ⇌ D-Fructuronate  (cytosol)
   Genes: WP_076671651.1

55. Glucuronate isomerase (D-galacturonate), EC 5.3.1.12
   D-Galacturonate ⇌ D-Tagaturonate  (cytosol)
   Genes: WP_076671651.1

56. Tagaturonate reductase, EC 1.1.1.58
   D-Altronate + Nicotinamide adenine dinucleotide ⇌ H+ + Nicotinamide adenine dinucleotide - reduced + D-Tagaturonate  (cytosol)
   Genes: WP_076671654.1

57. Hydroxypyruvate isomerase, EC 5.3.1.22
   Hydroxypyruvate ⇌ 2-Hydroxy-3-oxopropanoate  (cytosol)

58. Tartronate semialdehyde reductase, EC 1.1.1.60
   2-Hydroxy-3-oxopropanoate + H+ + Nicotinamide adenine dinucleotide - reduced ⇌ (R)-Glycerate + Nicotinamide adenine dinucleotide  (cytosol)

59. Hydroxypyruvate reductase (NADH), EC 1.1.1.81
   H+ + Hydroxypyruvate + Nicotinamide adenine dinucleotide - reduced → (R)-Glycerate + Nicotinamide adenine dinucleotide  (cytosol)
   Genes: WP_076666507.1 or WP_076666862.1

60. Hydroxypyruvate reductase (NADPH), EC 1.1.1.81
   H+ + Hydroxypyruvate + Nicotinamide adenine dinucleotide phosphate - reduced → (R)-Glycerate + Nicotinamide adenine dinucleotide phosphate  (cytosol)
   Genes: WP_076666862.1

61. Ketoinositol reductase
   Myo-Inositol + Nicotinamide adenine dinucleotide phosphate ⇌ H+ + Nicotinamide adenine dinucleotide phosphate - reduced + 2-Inosose  (cytosol)
   Genes: WP_076665857.1

62. Lactaldehyde dehydrogenase, EC 1.2.1.22
   H2O + L-Lactaldehyde + Nicotinamide adenine dinucleotide → 2 H+ + L-Lactate + Nicotinamide adenine dinucleotide - reduced  (cytosol)
   Genes: WP_083704121.1

63. Lacaldehyde reductase (S-propane-1,2-diol forming), EC 1.1.1.77
   H+ + L-Lactaldehyde + Nicotinamide adenine dinucleotide - reduced ⇌ (S)-Propane-1,2-diol + Nicotinamide adenine dinucleotide  (cytosol)
   Genes: WP_076665572.1

64. Methylmalonyl-CoA mutase
   Succinyl-CoA → (S)-Methylmalonyl-CoA  (cytosol)
   Genes: WP_076669558.1

65. Methylmalonyl-CoA decarboxylase, EC 4.1.1.9
   H+ + (S)-Methylmalonyl-CoA → CO2 + Propanoyl-CoA  (cytosol)

66. Methylmalonyl-CoA epimerase, EC 5.1.99.1
   (R)-Methylmalonyl-CoA ⇌ (S)-Methylmalonyl-CoA  (cytosol)
   Genes: WP_076667823.1

67. Methylmalonyl-CoA mutase, EC 5.4.99.2
   Succinyl-CoA → (R)-Methylmalonyl-CoA  (cytosol)
   Genes: WP_076669558.1 or (WP_076669558.1 and WP_076669562.1)

68. Ring 1,2-phenylacetyl-CoA epoxidase (NADPH)
   H+ + Nicotinamide adenine dinucleotide phosphate - reduced + O2 + Phenylacetyl-CoA → H2O + Nicotinamide adenine dinucleotide phosphate + Ring 1,2-epoxyphenylacetyl-CoA  (cytosol)
   Genes: WP_076667346.1 and WP_076667348.1 and WP_076667351.1 and WP_076667360.1 and WP_083704109.1

69. Ring 1,2-epoxyphenylacetyl-CoA isomerase (oxepin-CoA forming)
   Ring 1,2-epoxyphenylacetyl-CoA ⇌ 2-oxepin-2(3H)-ylideneacetyl-CoA  (cytosol)
   Genes: WP_076668770.1

70. Oxepin-CoA hydrolase/ 3-oxo-5,6-dehydrosuberyl-CoA semialdehyde dehydrogenase (NADP+)
   2-oxepin-2(3H)-ylideneacetyl-CoA + 2 H2O + Nicotinamide adenine dinucleotide phosphate → 3-oxo-5,6-dehydrosuberyl-CoA + 2 H+ + Nicotinamide adenine dinucleotide phosphate - reduced  (cytosol)

71. 3-oxo-5,6-dehydrosuberyl-CoA thiolase, EC 2.3.1.223
   3-oxo-5,6-dehydrosuberyl-CoA + Coenzyme A → 2,3-dehydroadipyl-CoA + Acetyl-CoA  (cytosol)
   Genes: WP_076666611.1 and WP_076668770.1

72. 2,3-dehydroadipyl-CoA hydratase, EC 4.2.1.17
   2,3-dehydroadipyl-CoA + H2O ⇌ (3S)-3-Hydroxyadipyl-CoA  (cytosol)

73. 3-hydroxyadipyl-CoA dehydrogenase (NAD+), EC 1.1.1.35
   (3S)-3-Hydroxyadipyl-CoA + Nicotinamide adenine dinucleotide ⇌ H+ + Nicotinamide adenine dinucleotide - reduced + 3-Oxoadipyl-CoA  (cytosol)
   Genes: WP_076668544.1 or WP_076668893.1

74. Phosphomannomutase, EC 5.4.2.8
   D-Mannose 1-phosphate ⇌ D-Mannose 6-phosphate  (cytosol)
   Genes: WP_076670417.1 or WP_076672331.1

75. Phosphopentomutase 2 (deoxyribose), EC 5.4.2.7
   2-Deoxy-D-ribose 1-phosphate ⇌ 2-Deoxy-D-ribose 5-phosphate  (cytosol)

76. Deoxyribose-phosphate aldolase, EC 4.1.2.4
   2-Deoxy-D-ribose 5-phosphate → Acetaldehyde + Glyceraldehyde 3-phosphate  (cytosol)
   Genes: WP_076669319.1

77. Aldehyde dehydrogenase (acetaldehyde, NAD), EC 1.2.1.5
   Acetaldehyde + H2O + Nicotinamide adenine dinucleotide → Acetate + 2 H+ + Nicotinamide adenine dinucleotide - reduced  (cytosol)
   Genes: WP_076665572.1 or WP_076665696.1 or WP_083704121.1 or WP_083704202.1

78. Aldehyde dehydrogenase (acetaldehyde, NADP), EC 1.2.1.5
   Acetaldehyde + H2O + Nicotinamide adenine dinucleotide phosphate → Acetate + 2 H+ + Nicotinamide adenine dinucleotide phosphate - reduced  (cytosol)
   Genes: WP_083704121.1

79. Sucrose hydrolyzing enzyme, EC 3.2.1.48
   H2O + Sucrose → D-Fructose + D-Glucose  (cytosol)
   Genes: WP_076665896.1

80. Alpha,alpha-trehalase (periplasm), EC 3.2.1.28
   H2O + Trehalose → 2 D-Glucose  (periplasm)
   Genes: WP_076669554.1

81. Xylose isomerase, EC 5.3.1.5
   D-Xylose ⇌ D-Xylulose  (cytosol)
   Genes: WP_076671639.1

82. Xylulokinase, EC 2.7.1.17
   ATP + D-Xylulose → ADP + H+ + D-Xylulose 5-phosphate  (cytosol)
   Genes: WP_076671642.1

Genes: WP_076672134.1, WP_076669437.1, WP_076669613.1, WP_076671743.1, WP_076666481.1, WP_076665696.1, WP_076665572.1, WP_083704121.1, WP_083704202.1, WP_076671705.1, WP_083704029.1, WP_076669033.1, WP_076671361.1, WP_076671649.1, WP_076669319.1, WP_076667444.1, WP_076666232.1, WP_083704292.1, WP_076669881.1, WP_076671651.1, WP_076668544.1, WP_076668893.1, WP_076666507.1, WP_076666862.1, WP_076665857.1, WP_076667561.1, WP_076667973.1, WP_076665896.1, WP_076666556.1, WP_076667823.1, WP_076669558.1, WP_076669562.1, WP_076665558.1, WP_076665556.1, WP_076665509.1, WP_076665560.1, WP_076666611.1, WP_076668770.1, WP_076667346.1, WP_076667348.1, WP_076667351.1, WP_076667360.1, WP_083704109.1, WP_076666348.1, WP_076670486.1, WP_076668269.1, WP_076670417.1, WP_076672331.1, WP_076671654.1, WP_076666350.1, WP_076667533.1, WP_076669554.1, WP_076665746.1, WP_076668691.1, WP_076669183.1, WP_076669519.1, WP_076671639.1, WP_076671642.1